Gut microbiome atlas model msp_1433: Butanoate metabolism
Organism: unclassified Ruminococcaceae (metagenomic species pangenome msp_1433)
5 reactions.
The model file names no subsystems; reactions are grouped by the subsystem or pathway that their identifiers have in BiGG, VMH, KEGG or MetaCyc, so a group may be only a fragment of its pathway.

1. butyraldehyde:NAD+ oxidoreductase (CoA-acetylating) (rxn00869), EC 1.2.1.10, 1.2.1.57
   NAD + CoA + Butanal -> NADH + H+ + Butyryl-CoA  (cytosol)

2. 4-Hydroxybutanoate:NAD+ oxidoreductase (rxn01201), EC 1.1.1.61
   NADH + H+ + 4-Oxobutanoate -> NAD + 4-Hydroxybutanoate  (cytosol)

3. acetyl-CoA: 4-hydroxybutanoate CoA transferase (rxn03641), EC 2.8.3.-
   Acetyl-CoA + 4-Hydroxybutanoate <-> Acetate + 4-Hydroxybutyryl-CoA  (cytosol)

4. 4-hydroxybutyryl-CoA dehydratase (rxn03642), EC 4.2.1.120
   4-Hydroxybutyryl-CoA <-> H2O + 3-Butenoyl-CoA  (cytosol)

5. Vinylacetyl-CoA delta3-delta2-isomerase (rxn02171), EC 5.3.3.3
   3-Butenoyl-CoA <-> Crotonyl-CoA  (cytosol)